superpathway of choline biosynthesis

Organism: Brassica rapa FPsc
Source: Brapa_FPscCyc table of 20180702 (computationally predicted pathway/genome database)

Steps:
[choline biosynthesis I]
1. H+ + L-serine => ethanolamine + CO2 (EC 4.1.1; RXN-5641)
   enzyme: serine decarboxylase, encoded by Brara.E01756, Brara.H00546, Brara.I01704
2. ethanolamine + ATP => H+ + O-phosphoethanolamine + ADP (EC 2.7.1.82; ETHANOLAMINE-KINASE-RXN)
   enzyme: ethanolamine kinase, encoded by Brara.G01281, Brara.G03060, Brara.G03188, Brara.I02445, Brara.I02496
3. S-adenosyl-L-methionine + O-phosphoethanolamine => H+ + S-adenosyl-L-homocysteine + N-methylethanolamine phosphate (EC 2.1.1.103; 2.1.1.103-RXN)
   enzyme: phosphoethanolamine N-methyltransferase, encoded by Brara.C00625, Brara.D00844, Brara.E00604, Brara.E02393, Brara.F00417, Brara.G02312, Brara.H03049, Brara.J00256, Brara.J02611
4. S-adenosyl-L-methionine + N-methylethanolamine phosphate => H+ + N-dimethylethanolamine phosphate + S-adenosyl-L-homocysteine (EC 2.1.1.103; RXN-5642)
   enzyme: N-methylphosphoethanolamine N-methyltransferase, encoded by Brara.E02393, Brara.G02312, Brara.J02611
5. S-adenosyl-L-methionine + N-dimethylethanolamine phosphate => H+ + phosphocholine + S-adenosyl-L-homocysteine (EC 2.1.1.103; RXN-5643)
   enzyme: S-adenosyl-L-methionine:N-dimethylethanolamine-phosphate N-methyltransferase, encoded by Brara.C00625, Brara.D00844, Brara.E00604, Brara.E02393, Brara.G02312, Brara.H03049, Brara.J00256, Brara.J02611
6. phosphocholine + H2O => choline + phosphate (EC 3.1.3.75; RXN-5647; location: periplasm (sensu Gram-negative Bacteria))
   enzyme: phosphocholine phosphatase, encoded by Brara.F01246, Brara.H02458, Brara.I04813
[choline biosynthesis III]
7. H+ + phosphocholine + CTP => CDP-choline + diphosphate (EC 2.7.7.15; 2.7.7.15-RXN)
   enzyme: CTP:phosphocholine cytidylyltransferase, encoded by Brara.A02011, Brara.C01642, Brara.E01133, Brara.E01427, Brara.E01932, Brara.I05453
8. a 1,2-diacyl-sn-glycerol + CDP-choline => a phosphatidylcholine + CMP + H+ (EC 2.7.8.2; RXN-5781)
   enzyme: diacylglycerol cholinephosphotransferase, encoded by Brara.B03184, Brara.F00901, Brara.F03341, Brara.I05061
9. a phosphatidylcholine + H2O => a phosphatidate + choline + H+ (EC 3.1.4.4; PHOSCHOL-RXN)
   enzyme: phosphatidylcholine cholineesterase, encoded by Brara.A00265, Brara.A03108, Brara.A03706, Brara.B01363, Brara.B02565, Brara.B03637, Brara.C02685, Brara.C02686, Brara.E01570, Brara.E02485, Brara.E02563, Brara.F00048, Brara.F02712, Brara.F02736, Brara.H00167, Brara.H00530, Brara.H01627, Brara.I02293, Brara.J00012, Brara.K01343
[choline biosynthesis II]
10. S-adenosyl-L-methionine + ethanolamine => H+ + N-monomethylethanolamine + S-adenosyl-L-homocysteine (EC 2.1.1; RXN-5761)
   no enzyme is linked to this step in the database
11. S-adenosyl-L-methionine + N-monomethylethanolamine => H+ + N-dimethylethanolamine + S-adenosyl-L-homocysteine (EC 2.1.1; RXN-5762)
   no enzyme is linked to this step in the database
12. S-adenosyl-L-methionine + N-dimethylethanolamine => H+ + choline + S-adenosyl-L-homocysteine (EC 2.1.1; RXN-5763)
   no enzyme is linked to this step in the database

Genes (50): Brara.E01756, Brara.H00546, Brara.I01704, Brara.G01281, Brara.G03060, Brara.G03188, Brara.I02445, Brara.I02496, Brara.C00625, Brara.D00844, Brara.E00604, Brara.E02393, Brara.F00417, Brara.G02312, Brara.H03049, Brara.J00256, Brara.J02611, Brara.F01246, Brara.H02458, Brara.I04813, Brara.A02011, Brara.C01642, Brara.E01133, Brara.E01427, Brara.E01932, Brara.I05453, Brara.B03184, Brara.F00901, Brara.F03341, Brara.I05061, Brara.A00265, Brara.A03108, Brara.A03706, Brara.B01363, Brara.B02565, Brara.B03637, Brara.C02685, Brara.C02686, Brara.E01570, Brara.E02485, Brara.E02563, Brara.F00048, Brara.F02712, Brara.F02736, Brara.H00167, Brara.H00530, Brara.H01627, Brara.I02293, Brara.J00012, Brara.K01343

Identifier: PWY-4762
Pathway class: Fatty Acid and Lipid Biosynthesis
Sub-pathways: choline biosynthesis III; choline biosynthesis II; choline biosynthesis I
Evidence in the reference record: curator inference

Summary (from the reference record of this pathway):
Summary from MetaCyc: Choline is a fundamental metabolite in plants because of its contribution to the synthesis of the membrane phospholipid phosphatidylcholine, which accounts for 40 to 60% of lipids in non-plastid plant membranes [PMID 12215503]. Choline is also a precursor for the formation of glycine betaine (glycine betaine biosynthesis III (plants)) in certain plants such as spinach, where this osmoprotectant is accumulated and confers also tolerance to salinity, drought, and other environmental stresses. In addition choline has been recognized as an essential nutrient for humans [PMID 11481443]. The choline biosynthetic pathway enables plants to decouple choline synthesis from lipid metabolism (Kennedy pathway - triacylglycerol biosynthesis) and provides them with the metabolic flexibility to adapt to environmental conditions where large and variable amounts of choline are beneficial for survival [PMID 11461929]. The first step in choline biosynthesis is the direct decarboxylation of serine to ethanolamine [PMID 11461929], which is catalyzed by a serine decarboxylase unique to plants [PMID 14634155]. Ethanolamine is widely recognized as the entrance compound to choline biosynthesis. The synthesis of choline from ethanolamine may take place at three parallel pathways, where three consecutive N-methylation steps are carried out either on free-bases, phospho-bases [PMID 10799484], phosphatidyl-bases [PMID 11481443] or a mixture of the latter. The biosynthesis of choline appears to be regulated by a feedback response of phosphocholine inhibiting its own synthesis by decreasing N-methyltransferase (PEAMT) activities involved in the pathway [PMID 10799484]. The activity of PEAMT was considerably increased when plants were exposed to salt stress [PMID 10799484] [PMID 12232019], which is consistent with the high demand for choline as osmoprotectant precursor in such plants. The release of choline from the different pathway levels is species-specific. Phosphocholine can either be directly dephosphorylated to release choline as observed in spinach [PMID 12232019] or incorporated into phosphatidylcholine with the subsequent release of choline, as in tobacco [PMID 10806254].
